Organism: Chenopodium quinoa
Source: MapMan bin assignment (MapMan store resource 546)

Genes assigned to this bin (2):
- aur62003572-ra
- aur62017887-ra

MapMan bin: RNA processing > organelle machinery > pre-RNA splicing > mitochondrial RNA splicing > type-II splicing factor (nMAT3/4)
Identifier: 16.6.1.2.3
Parent bin: RNA processing > organelle machinery > pre-RNA splicing > mitochondrial RNA splicing
